# familial temporal lobe epilepsy 8

Organism: Mus musculus
Source: Rat Genome Database disease ontology annotations
Evidence codes: ISO sequence orthology

A temporal lobe epilepsy characterized by autosomal dominant inheritance of complex partial seizures with occasional secondary generalization and that has material basis in heterozygous mutation in the GAL gene on chromosome 11q13.

Genes annotated directly (1):
- Gal (galanin and GMAP prepropeptide): ISO from OMIM; ISO from ClinVar PMID:17576681

Identifier: DOID:0060754
Synonyms: ETL8; GAL-related condition
Parent terms: is a autosomal dominant disease; is a temporal lobe epilepsy
